# hsp90aa1
Organism: Xenopus tropicalis

Receptors in cell-cell communication lists:
1. lrp1: listed by ConnectomeDB2025; inferred from the human pair; PMID 11290339, 31273033